A KEGG organism pathway
Organism: Ustilaginoidea virens (Eukaryotes > Fungi > Ascomycetes > Sordariomycetes)
Derived from the reference map by orthology, which does not show that the pathway is active here.
Only part of this genome's gene assignments is listed here.

Genes
  UV8b_00171 (66060949): large subunit ribosomal protein L10 [K02864]
  UV8b_03750 (66064528): large subunit ribosomal protein L10Ae [K02865]
  UV8b_07462 (66068239): large subunit ribosomal protein L10e [K02866]
  UV8b_01533 (66062311): large subunit ribosomal protein L11 [K02867]
  UV8b_02553 (66063331): large subunit ribosomal protein L11e [K02868]
  UV8b_03868 (66064646): large subunit ribosomal protein L12e [K02870]
  UV8b_00837 (66061615): large subunit ribosomal protein L13Ae [K02872]
  UV8b_00792 (66061570): large subunit ribosomal protein L13e [K02873]
  UV8b_02131 (66062909): large subunit ribosomal protein L14e [K02875]
  UV8b_07819 (66068596): large subunit ribosomal protein L15 [K02876]
  UV8b_07944 (66068721): large subunit ribosomal protein L18Ae [K02882]
  UV8b_04686 (66065464): large subunit ribosomal protein L18e [K02883]
  UV8b_04695 (66065473): large subunit ribosomal protein L19e [K02885]
  UV8b_02374 (66063152): large subunit ribosomal protein L21 [K02888]
  UV8b_04125 (66064903): large subunit ribosomal protein L21e [K02889]
  UV8b_07480 (66068257): large subunit ribosomal protein L22e [K02891]
  UV8b_01558 (66062336): large subunit ribosomal protein L23 [K02892]
  UV8b_08215 (66068992): large subunit ribosomal protein L23Ae [K02893]
  UV8b_01635 (66062413): large subunit ribosomal protein L23e [K02894]
  UV8b_07253 (66068030): large subunit ribosomal protein L24 [K02895]
  UV8b_00348 (66061126): large subunit ribosomal protein L24e [K02896]
  UV8b_04352 (66065130): large subunit ribosomal protein L24e [K02896]
  UV8b_00711 (66061489): large subunit ribosomal protein L26e [K02898]
  UV8b_06761 (66067538): large subunit ribosomal protein L27 [K02899]
  UV8b_07725 (66068502): large subunit ribosomal protein L27Ae [K02900]
  UV8b_08209 (66068986): large subunit ribosomal protein L27e [K02901]
  UV8b_00448 (66061226): large subunit ribosomal protein L28 [K02902]
  UV8b_06309 (66067086): large subunit ribosomal protein L28e [K02903]
  UV8b_03741 (66064519): large subunit ribosomal protein L29e [K02905]
  UV8b_01325 (66062103): large subunit ribosomal protein L3 [K02906]
  UV8b_00783 (66061561): large subunit ribosomal protein L30 [K02907]
  UV8b_07461 (66068238): large subunit ribosomal protein L30e [K02908]
  UV8b_05467 (66066244): large subunit ribosomal protein L31e [K02910]
  UV8b_07881 (66068658): large subunit ribosomal protein L32e [K02912]
  UV8b_00513 (66061291): large subunit ribosomal protein L33 [K02913]
  UV8b_06685 (66067462): large subunit ribosomal protein L34 [K02914]
  UV8b_07902 (66068679): large subunit ribosomal protein L34e [K02915]
  UV8b_02657 (66063435): large subunit ribosomal protein L35Ae [K02917]
  UV8b_02624 (66063402): large subunit ribosomal protein L35e [K02918]
  UV8b_02669 (66063447): large subunit ribosomal protein L36 [K02919]
  UV8b_02967 (66063745): large subunit ribosomal protein L36e [K02920]
  UV8b_03554 (66064332): large subunit ribosomal protein L37Ae [K02921]
  UV8b_04372 (66065150): large subunit ribosomal protein L37e [K02922]
  UV8b_06977 (66067754): large subunit ribosomal protein L38e [K02923]
  UV8b_03871 (66064649): large subunit ribosomal protein L39e [K02924]
  UV8b_08082 (66068859): large subunit ribosomal protein L3e [K02925]
  UV8b_03811 (66064589): large subunit ribosomal protein L4e [K02930]
  UV8b_02725 (66063503): large subunit ribosomal protein L5 [K02931]
  UV8b_02630 (66063408): large subunit ribosomal protein L6e [K02934]
  UV8b_02869 (66063647): large subunit ribosomal protein L7/L12 [K02935]
  UV8b_05454 (66066231): large subunit ribosomal protein L7Ae [K02936]
  UV8b_05274 (66066052): large subunit ribosomal protein L7e [K02937]
  UV8b_03758 (66064536): large subunit ribosomal protein L8e [K02938]
  UV8b_02388 (66063166): large subunit ribosomal protein L9e [K02940]
  UV8b_03966 (66064744): large subunit ribosomal protein LP0 [K02941]
  UV8b_07573 (66068350): large subunit ribosomal protein LP1 [K02942]
  UV8b_06607 (66067384): large subunit ribosomal protein LP2 [K02943]
  UV8b_08105 (66068882): small subunit ribosomal protein S10e [K02947]
  UV8b_02712 (66063490): small subunit ribosomal protein S11e [K02949]
  UV8b_04475 (66065253): small subunit ribosomal protein S12 [K02950]
  UV8b_02809 (66063587): small subunit ribosomal protein S12e [K02951]
  UV8b_03182 (66063960): small subunit ribosomal protein S13 [K02952]
  UV8b_02031 (66062809): small subunit ribosomal protein S13e [K02953]
  UV8b_01789 (66062567): small subunit ribosomal protein S14 [K02954]
  UV8b_05275 (66066053): small subunit ribosomal protein S14e [K02955]
  UV8b_02810 (66063588): small subunit ribosomal protein S15Ae [K02957]
  UV8b_02074 (66062852): small subunit ribosomal protein S15e [K02958]
  UV8b_02320 (66063098): small subunit ribosomal protein S16 [K02959]
  UV8b_07882 (66068659): small subunit ribosomal protein S16e [K02960]
  UV8b_03846 (66064624): small subunit ribosomal protein S17 [K02961]
  UV8b_01031 (66061809): small subunit ribosomal protein S17e [K02962]
  UV8b_00123 (66060901): small subunit ribosomal protein S18 [K02963]
  UV8b_03899 (66064677): small subunit ribosomal protein S18e [K02964]
  UV8b_06001 (66066778): small subunit ribosomal protein S19 [K02965]
  UV8b_05755 (66066532): small subunit ribosomal protein S19e [K02966]
  UV8b_01386 (66062164): small subunit ribosomal protein S2 [K02967]
  UV8b_07400 (66068177): small subunit ribosomal protein S20e [K02969]
  UV8b_01642 (66062420): small subunit ribosomal protein S21e [K02971]
  UV8b_03715 (66064493): small subunit ribosomal protein S23e [K02973]
  UV8b_07436 (66068213): small subunit ribosomal protein S23e [K02973]
  UV8b_07674 (66068451): small subunit ribosomal protein S24e [K02974]
  UV8b_05215 (66065993): small subunit ribosomal protein S26e [K02976]
  UV8b_05214 (66065992): ubiquitin-small subunit ribosomal protein S27Ae [K02977]
  UV8b_01875 (66062653): small subunit ribosomal protein S27e [K02978]
  UV8b_03815 (66064593): small subunit ribosomal protein S29e [K02980]
  UV8b_05472 (66066249): small subunit ribosomal protein S2e [K02981]
  UV8b_01116 (66061894): small subunit ribosomal protein S30e [K02983]
  UV8b_03651 (66064429): small subunit ribosomal protein S3Ae [K02984]
  UV8b_00920 (66061698): small subunit ribosomal protein S4 [K02986]
  UV8b_04354 (66065132): small subunit ribosomal protein S4e [K02987]
  UV8b_05315 (66066092): small subunit ribosomal protein S5 [K02988]
  UV8b_08236 (66069013): small subunit ribosomal protein S5e [K02989]
  UV8b_07832 (66068609): small subunit ribosomal protein S6 [K02990]
  UV8b_00626 (66061404): small subunit ribosomal protein S6e [K02991]
  UV8b_04617 (66065395): small subunit ribosomal protein S7 [K02992]
  UV8b_03463 (66064241): small subunit ribosomal protein S7e [K02993]
  UV8b_07921 (66068698): small subunit ribosomal protein S8 [K02994]
  UV8b_00629 (66061407): small subunit ribosomal protein S8e [K02995]
  UV8b_03141 (66063919): small subunit ribosomal protein S9 [K02996]
  UV8b_04126 (66064904): small subunit ribosomal protein S9e [K02997]
  UV8b_00758 (66061536): small subunit ribosomal protein SAe [K02998]
  UV8b_04690 (66065468): guanine nucleotide-binding protein subunit beta-2-like 1 protein [K14753]
  UV8b_05591 (66066368): small subunit ribosomal protein S23 [K17402]
  UV8b_01969 (66062747): small subunit ribosomal protein S29 [K17408]
  UV8b_08140 (66068917): small subunit ribosomal protein S33 [K17411]
  UV8b_07331 (66068108): small subunit ribosomal protein S35 [K17413]
  UV8b_01007 (66061785): small subunit ribosomal protein MRP21 [K17415]
  UV8b_06142 (66066919): large subunit ribosomal protein L41 [K17422]
  UV8b_04032 (66064810): large subunit ribosomal protein L43 [K17424]
  UV8b_03550 (66064328): large subunit ribosomal protein L46 [K17427]
  UV8b_01238 (66062016): large subunit ribosomal protein L47 [K17428]
  UV8b_07394 (66068171): large subunit ribosomal protein L49 [K17430]
  UV8b_03025 (66063803): large subunit ribosomal protein L54 [K17435]
  UV8b_03947 (66064725): large subunit ribosomal protein L25 [K17438]
  UV8b_07094 (66067871): large subunit ribosomal protein L35 [K17439]
  UV8b_08101 (66068878): large subunit ribosomal protein MRP49 [K17440]
  UV8b_00555 (66061333): small subunit ribosomal protein S37 [K27290]

The pathway described above: Ribosome - Ustilaginoidea virens
KEGG pathway uvi03010
Class: Genetic Information Processing > Translation
